Exchange and demand reactions in Mycobacterium innocens
Subsystem of 2341083.3 (emmamglass/ProbioticsAndWomensHealth), a genome-scale metabolic model of Mycobacterium innocens. It holds 46 reactions.

Boundary reactions, extracellular, both ways: Mn2+; BIOT; Fe2+; Ca2+; Cytosine; Phosphate; Citrate; K+; L-Cysteine; L-Leucine; Adenosine; Co2+; L-Tryptophan; Folate; Na+; Choline; Nicotinamide; L-Histidine; Isocitrate; L-Methionine; Cl-; Riboflavin; Oxaloacetate; Thiamin; Pyridoxol; L-Tyrosine; L-Phenylalanine; Mg; H2O; H+; L-Alanine; L-Arginine; L-Asparagine; L-Aspartate; L-Glutamine; L-Glutamate; Glycine; L-Isoleucine; L-Lysine; L-Proline; L-Serine; L-Threonine; L-Valine; D-Glucose; Ubiquinone-8.
Boundary reactions, cytosol, leaves the system: Biomass.